NAD Salvage (SMP0407145)

Organism: Providencia rustigianii DSM 4541
Category: Metabolite Pathway / Metabolic
Propagated by homology from SMP0000850

Reactions among these elements:
1. Nicotinic acid adenine dinucleotide + Adenosine triphosphate + Water + L-Glutamine => NAD + Adenosine monophosphate + Pyrophosphate + L-Glutamic acid; enzyme: Glutamine-dependent NAD(+) synthetase
2. NAD + Water => 2 Hydrogen Ion + Adenosine monophosphate + β-nicotinamide D-ribonucleotide
3. β-nicotinamide D-ribonucleotide + Water => Hydrogen Ion + D-ribofuranose 5-phosphate 	 + Niacinamide
4. Niacinamide + Water => Ammonium + Nicotinic acid; enzyme: NICOTINAMIDASE, Nicotinamidase

Compounds and other labels in the diagram:
Adenosine diphosphate; Adenosine monophosphate; Adenosine triphosphate; Ammonium; D-ribofuranose 5-phosphate 	; Hydrogen Ion; L-Glutamic acid; L-Glutamine; NAD; NADP; Niacinamide; Nicotinamide riboside; nicotinate β-D-ribonucleotide; Nicotinic acid; Nicotinic acid adenine dinucleotide; Phosphate; Phosphoribosyl pyrophosphate; Protein; Pyrophosphate; Water; β-nicotinamide D-ribonucleotide

Description:
NAD molecules have a relatively short half-life. NAD can be degraded by enzymes, and the degraded NAD molecule can be recouped by NAD salvage cycles. NAD salvage cycles can be used for recycling degraded NAD products such as nicotinamide and nicotinamide D-ribonucleotide. NAD salvage cycles can also be used for absorption of exogenous NAD+. NAD reacts spontaneously with water resulting in the release of hydrogen ion, AMP and beta-nicotinamide D-ribonucleotide. This enzyme can either interact spontaneously with water resulting in the release of D-ribofuranose 5-phosphate, hydrogen ion and Nacinamide. On the other hand beta-nicotinamide D-ribonucleotide can also react with water through NMN amidohydrolase resulting in ammonium, and Nicotinate beta-D-ribonucleotide. Also it can interact with water spontaneously resulting in the release of phosphate resulting in a Nicotinamide riboside. Niacinamide interacts with water through a nicotinamidase resulting in a release of ammonium and nicotinic acid. Nicotinic acid interacts with water and phosphoribosyl pyrophosphate through an ATP driven nicotinate phosphoribosyltransferase resulting in the release of ADP, pyrophosphate and phosphate and nicotinate beta-D-ribonucleotide. Nicotinamide riboside interacts with an ATP driven NadR DNA-binding transcriptional repressor and NMN adenylyltransferase (Escherichia coli) resulting in a ADP, hydrogen ion and beta-nicotinamide D-ribonucleotide. The latter interacts with ATP and hydrogen ions through NadR DNA-binding transcriptional repressor and NMN adenylyltransferase resulting in pyrophosphate and NAD. Nicotinate beta-D-ribonucleotide is adenylated through the interaction with ATP and a hydrogen ion through a nicotinate-mononucleotide adenylyltransferase resulting in pyrophosphate and Nicotinic acid adenine dinucleotide. Nicotinic acid adenine dinucleotide interacts with L-glutamine and water through an ATP driven NAD synthease, NH3-dependent resulting in AMP, pyrophosphate, hydrogen ion, L-glutamic acid and NAD.